Organism: Anaerohalosphaera lusitana. Proteins placed by automatic annotation (unreviewed entries).

Sub-pathway: isopentenyl diphosphate from 1-deoxy-D-xylulose 5-phosphate
Step 1 of 6: 1-deoxy-D-xylulose-5-phosphate reductoisomerase (EC 1.1.1.267). Genes: dxr (STSP2_02815, A0A1U9NNY0)
  2-C-methyl-D-erythritol 4-phosphate + NADP(+) = 1-deoxy-D-xylulose 5-phosphate + NADPH + H(+) [RHEA:13717]
Step 2 of 6: 2-C-methyl-D-erythritol 4-phosphate cytidylyltransferase (EC 2.7.7.60). Genes: ispD (STSP2_00792, A0A1U9NIU4)
  2-C-methyl-D-erythritol 4-phosphate + CTP + H(+) = 4-CDP-2-C-methyl-D-erythritol + diphosphate [RHEA:13429]
Step 3 of 6: 4-(cytidine 5'-diphospho)-2-C-methyl-D-erythritol kinase (EC 2.7.1.148). Genes: ispE (STSP2_02841, A0A1U9NPB9)
  4-CDP-2-C-methyl-D-erythritol + ATP = 4-CDP-2-C-methyl-D-erythritol 2-phosphate + ADP + H(+) [RHEA:18437]
Step 4 of 6: 2-C-methyl-D-erythritol 2,4-cyclodiphosphate synthase (EC 4.6.1.12). Genes: ispF (STSP2_00782, A0A1U9NIS9)
  4-CDP-2-C-methyl-D-erythritol 2-phosphate = 2-C-methyl-D-erythritol 2,4-cyclic diphosphate + CMP [RHEA:23864]
Step 5 of 6: (E)-4-hydroxy-3-methylbut-2-enyl-diphosphate synthase (flavodoxin) (EC 1.17.7.3). Genes: ispG (STSP2_03212, A0A1U9NQ01)
  (2E)-4-hydroxy-3-methylbut-2-enyl diphosphate + oxidized [flavodoxin] + H2O + 2 H(+) = 2-C-methyl-D-erythritol 2,4-cyclic diphosphate + reduced [flavodoxin] [RHEA:43604]
Step 6 of 6: 4-hydroxy-3-methylbut-2-enyl diphosphate reductase (EC 1.17.7.4). Genes: ispH (STSP2_00824, A0A1U9NJI8)
  dimethylallyl diphosphate + 2 oxidized [2Fe-2S]-[ferredoxin] + H2O = (2E)-4-hydroxy-3-methylbut-2-enyl diphosphate + 2 reduced [2Fe-2S]-[ferredoxin] + 2 H(+) [RHEA:24825]
  isopentenyl diphosphate + 2 oxidized [2Fe-2S]-[ferredoxin] + H2O = (2E)-4-hydroxy-3-methylbut-2-enyl diphosphate + 2 reduced [2Fe-2S]-[ferredoxin] + 2 H(+) [RHEA:24488]

Pathway: isopentenyl diphosphate biosynthesis via DXP pathway (isoprenoid biosynthesis) in Anaerohalosphaera lusitana.
